Organism: Parvularcula bermudensis HTCC2503, genome GCF_000152825.2 (Alphaproteobacteria); 9 of 12 orthologous groups of one pathway present.

- ArgB, N-acetylglutamate kinase (COG0548; EC 2.7.2.8): PB2503_RS10490 (WP_013301233.1, 439 aa)
  N-acetyl-L-glutamate + ATP = N-acetyl-L-glutamyl 5-phosphate + ADP
- ArgC, N-acetyl-gamma-glutamylphosphate reductase (COG0002; EC 1.2.1.38): PB2503_RS10485 (WP_013301232.1, 320 aa)
  N-acetyl-L-glutamate 5-semialdehyde + phosphate + NADP(+) = N-acetyl-L-glutamyl 5-phosphate + NADPH + H(+)
- ArgD, Acetylornithine aminotransferase (COG0160; EC 2.6.1.11): PB2503_RS06415 (WP_013300423.1, 441 aa)
  N(2)-acetyl-L-ornithine + 2-oxoglutarate = N-acetyl-L-glutamate 5-semialdehyde + L-glutamate
- ArgE, Acetylornithine deacetylase (COG0624; EC 3.5.1.16): PB2503_RS10475 (WP_013301230.1, 419 aa), PB2503_RS10495 (WP_013301234.1, 352 aa), PB2503_RS10955 (WP_013301322.1, 428 aa)
  N(2)-acetyl-L-ornithine + H2O = L-ornithine + acetate
- CarA, Carbamoylphosphate synthase small subunit (COG0505; EC 6.3.5.5): PB2503_RS12545 (WP_013301629.1, 391 aa)
  hydrogencarbonate + L-glutamine + 2 ATP + H2O = carbamoyl phosphate + L-glutamate + 2 ADP + phosphate + 2 H(+)
- CarB, Carbamoylphosphate synthase large subunit (COG0458; EC 6.3.5.5): PB2503_RS07750 (WP_013300682.1, 1096 aa)
  hydrogencarbonate + L-glutamine + 2 ATP + H2O = carbamoyl phosphate + L-glutamate + 2 ADP + phosphate + 2 H(+)
- ArgF, Ornithine carbamoyltransferase (COG0078; EC 2.1.3.3): PB2503_RS10505 (WP_013301236.1, 331 aa)
  carbamoyl phosphate + L-ornithine = L-citrulline + phosphate + H(+)
- ArgG, Argininosuccinate synthase (COG0137; EC 6.3.4.5): PB2503_RS10500 (WP_013301235.1, 402 aa)
  L-citrulline + L-aspartate + ATP = 2-(N(omega)-L-arginino)succinate + AMP + diphosphate + H(+)
- ArgH, Argininosuccinate lyase (COG0165; EC 4.3.2.1): PB2503_RS10510 (WP_041535603.1, 469 aa)
  2-(N(omega)-L-arginino)succinate = fumarate + L-arginine
Not found in this genome: ArgA (COG1246), ArgJ (COG1364), ArgD (COG4992)

Pathway or system: Arginine biosynthesis.
